# Protein biosynthesis > ribosome biogenesis > rRNA biosynthesis > ITS1 rRNA removal > pre-rRNA processing endonuclease (NOB1)

Organism: Glycine max
Source: MapMan bin assignment (MapMan store resource 533)

Genes assigned to this bin (2):
- LOC100785714 (RNA-binding NOB1-like protein)
- LOC100800291 (RNA-binding NOB1-like protein)

Identifier: 17.1.1.8.3
Parent bin: Protein biosynthesis > ribosome biogenesis > rRNA biosynthesis > ITS1 rRNA removal
